Pathway: Amoebiasis - Galeopterus variegatus (Sunda flying lemur)
KEGG pathway gvr05146
Organism: Galeopterus variegatus (Sunda flying lemur) (Eukaryotes > Animals > Mammals > Dermoptera)
The steps and any description are KEGG's general ones. This genome's genes are matched to them by orthology.
Class: Human Diseases > Infectious disease: parasitic

## Interactions and regulation (reference wiring, genes placed by orthology)
* Key: -> activation, -| inhibition, => induced expression, =| repressed expression, --- binding, -+- dissociation, ..> indirect effect, -/- lost interaction, ... state change.
* HSPB1 -| NFKB1/RELA (indirect effect)
* GNAQ group (GNAQ, GNA15, 103604359 [GNA11], 103582357 [GNA14]) -> PLCB3 group (PLCB3, PLCB1, PLCB4, 103588545 [PLCB], 103591300 [PLCB]) (indirect effect)
* PLCB3 group -> PRKCA group (PRKCA, PRKCB, PRKCG, 103583388 [PRKCG]) via Diacylglycerol
* GNAS/GNAL/103608866 [GNAS] -> ADCY1 (indirect effect)
* IL1B -> IL1R1/IL1R2
* IL1R1/IL1R2 -> NFKB1/RELA (indirect effect)
* the complex of CD14 + TLR4 -> NFKB1/RELA (indirect effect)
* ITGB2/ITGAM -> PIK3R3 group (PIK3R3, PIK3R2, PIK3R1, PIK3CD, PIK3CA, PIK3CB)
* PIK3R3 group -> Hydrogen peroxide (indirect effect)
* PRDX1 -| Hydrogen peroxide
* SERPINB10 group (SERPINB10, SERPINB6, SERPINB9, SERPINB13, 103601967 [SERPINB], 103603860 [SERPINB]) -| CTSG

## Genes
* PIK3CD (103586572): phosphatidylinositol 4,5-bisphosphate 3-kinase catalytic subunit delta isoform isoform X1 [K00922; EC 2.7.1.153]
* PIK3CA (103586784): phosphatidylinositol 4,5-bisphosphate 3-kinase catalytic subunit alpha isoform [K00922; EC 2.7.1.153]
* PIK3CB (103587883): phosphatidylinositol 4,5-bisphosphate 3-kinase catalytic subunit beta isoform [K00922; EC 2.7.1.153]
* CTSG (103591213): cathepsin G [K01319; EC 3.4.21.20]
* 103588608: arginase-2, mitochondrial [K01476; EC 3.5.3.1]
* ARG1 (103596468): arginase-1 isoform X1 [K01476; EC 3.5.3.1]
* CASP3 (103589530): caspase-3 [K02187; EC 3.4.22.56]
* NFKB1 (103597025): nuclear factor NF-kappa-B p105 subunit [K02580]
* PIK3R3 (103585463): LOW QUALITY PROTEIN: phosphatidylinositol 3-kinase regulatory subunit gamma [K02649]
* PIK3R2 (103593683): phosphatidylinositol 3-kinase regulatory subunit beta [K02649]
* PIK3R1 (103608454): phosphatidylinositol 3-kinase regulatory subunit alpha isoform X1 [K02649]
* PRKCA (103599847): protein kinase C alpha type [K02677; EC 2.7.11.13]
* TNF (103592383): tumor necrosis factor [K03156]
* C8A (103603589): LOW QUALITY PROTEIN: complement component C8 alpha chain [K03997]
* C8B (103603579): LOW QUALITY PROTEIN: complement component C8 beta chain [K03998]
* C8G (103610990): LOW QUALITY PROTEIN: complement component C8 gamma chain [K03999]
* PRKACA (103585135): cAMP-dependent protein kinase catalytic subunit alpha isoform X1 [K04345; EC 2.7.11.11]
* PRKACB (103589593): cAMP-dependent protein kinase catalytic subunit beta isoform X1 [K04345; EC 2.7.11.11]
* IL1R1 (103610948): interleukin-1 receptor type 1 [K04386]
* IL1R2 (103610385): interleukin-1 receptor type 2 [K04387]
* CD14 (103601449): monocyte differentiation antigen CD14 [K04391]
* HSPB1 (103610401): LOW QUALITY PROTEIN: heat shock protein beta-1 [K04455]
* IL1B (103595825): interleukin-1 beta [K04519]
* GNAS (103608810): guanine nucleotide-binding protein G(s) subunit alpha isoforms XLas isoform X1 [K04632]
* 103608866: neuroendocrine secretory protein 55 [K04632]
* GNAL (103603516): guanine nucleotide-binding protein G(olf) subunit alpha [K04633]
* GNAQ (103587098): guanine nucleotide-binding protein G(q) subunit alpha [K04634]
* 103604359: guanine nucleotide-binding protein subunit alpha-11 [K04635]
* 103582357: guanine nucleotide-binding protein subunit alpha-14 [K04636]
* GNA15 (103608779): guanine nucleotide-binding protein subunit alpha-15 [K04637]
* 103605815: interferon gamma [K04687]
* 103609732: interferon gamma [K04687]
* RELA (103595334): transcription factor p65 [K04735]
* IL6 (103585928): interleukin-6 [K05405]
* IL12A (103605130): LOW QUALITY PROTEIN: interleukin-12 subunit alpha [K05406]
* IL12B (103607235): interleukin-12 subunit beta [K05425]
* CSF2 (103590058): granulocyte-macrophage colony-stimulating factor [K05427]
* IL10 (103600438): interleukin-10 [K05443]
* 103590267: C-X-C motif chemokine 1/2/3 [K05505]
* 103591375: C-X-C motif chemokine 1/2/3 [K05505]
* 103600597: C-X-C motif chemokine 1/2/3 [K05505]
* 103600599: C-X-C motif chemokine 1/2/3 [K05505]
* 103600600: C-X-C motif chemokine 1/2/3 [K05505]
* LAMC1 (103586651): laminin subunit gamma-1 [K05635]
* LAMB1 (103586174): laminin subunit beta-1 isoform X1 [K05636]
* 103591725: LOW QUALITY PROTEIN: laminin subunit beta-1-like [K05636]
* LAMA2 (103587254): laminin subunit alpha-2 [K05637]
* LAMA1 (103605977): LOW QUALITY PROTEIN: laminin subunit alpha-1 [K05637]
* ACTN1 (103591293): alpha-actinin-1 isoform X1 [K05699]
* ACTN4 (103591478): alpha-actinin-4 [K05699]
* VCL (103595124): vinculin isoform X1 [K05700]
* FN1 (103595436): fibronectin [K05717]
* PTK2 (103587023): focal adhesion kinase 1 isoform X1 [K05725; EC 2.7.10.2]
* PLCB3 (103586228): 1-phosphatidylinositol 4,5-bisphosphate phosphodiesterase beta-3 [K05858; EC 3.1.4.11]
* 103588545: 1-phosphatidylinositol 4,5-bisphosphate phosphodiesterase beta-2-like [K05858; EC 3.1.4.11]
* 103591300: 1-phosphatidylinositol 4,5-bisphosphate phosphodiesterase beta-2 isoform X1 [K05858; EC 3.1.4.11]
* PLCB1 (103596484): LOW QUALITY PROTEIN: 1-phosphatidylinositol 4,5-bisphosphate phosphodiesterase beta-1 [K05858; EC 3.1.4.11]
* PLCB4 (103606378): 1-phosphatidylinositol 4,5-bisphosphate phosphodiesterase beta-4 [K05858; EC 3.1.4.11]
* COL1A2 (103589616): collagen alpha-2(I) chain [K06236]
* COL1A1 (103611014): collagen alpha-1(I) chain [K06236]
* COL4A3 (103586159): collagen alpha-3(IV) chain [K06237]
* COL4A4 (103586162): collagen alpha-4(IV) chain [K06237]
* COL4A1 (103594181): collagen alpha-1(IV) chain [K06237]
* COL4A6 (103598440): collagen alpha-6(IV) chain isoform X1 [K06237]
* COL4A2 (103605497): collagen alpha-2(IV) chain [K06237]
* 103607716: collagen alpha-5(IV) chain [K06237]
* LAMA5 (103588765): LOW QUALITY PROTEIN: laminin subunit alpha-5 [K06240]
* LAMA3 (103593625): laminin subunit alpha-3 [K06240]
* LAMA4 (103599731): laminin subunit alpha-4 [K06241]
* LAMB2 (103584940): laminin subunit beta-2 [K06243]
* LAMB3 (103598268): laminin subunit beta-3 [K06244]
* LAMB4 (103586173): laminin subunit beta-4 [K06245]
* LAMC2 (103586645): laminin subunit gamma-2 [K06246]
* LAMC3 (103599113): laminin subunit gamma-3 [K06247]
* 103581717: LOW QUALITY PROTEIN: T-cell surface glycoprotein CD1e, membrane-associated-like [K06448]
* 103605217: T-cell surface glycoprotein CD1b-1-like [K06448]
* CD1C (103605218): T-cell surface glycoprotein CD1c [K06448]
* 103609718: T-cell surface glycoprotein CD1a-like [K06448]
* ITGAM (103610124): integrin alpha-M [K06461]
* ITGB2 (103599334): integrin beta-2 [K06464]
* 103583500: immunoglobulin heavy chain [K06856]
* 103606671: immunoglobulin heavy chain [K06856]
* 103607357: immunoglobulin heavy chain [K06856]
* 103609769: immunoglobulin heavy chain [K06856]
* RAB5A (103599706): ras-related protein Rab-5A [K07887]
* RAB5B (103593992): ras-related protein Rab-5B [K07888]
* RAB5C (103595346): ras-related protein Rab-5C [K07889]
* RAB7A (103584169): ras-related protein Rab-7a [K07897; EC 3.6.5.2]
* RAB7B (103596753): Ras-related protein Rab-7B [K07898]
* ADCY1 (103599611): adenylate cyclase type 1 [K08041; EC 4.6.1.1]
* CXCL8 (103591379): interleukin-8 [K10030]
* TLR4 (103602848): toll-like receptor 4 isoform X1 [K10160]
* MUC2 (103581619): mucin-2 [K10955]
* NOS2 (103604568): LOW QUALITY PROTEIN: nitric oxide synthase, inducible [K13241; EC 1.14.13.39]
* PRDX1 (103592244): peroxiredoxin-1 [K13279; EC 1.11.1.24]
* 103599185: transforming growth factor beta-1 [K13375]
* 103599191: transforming growth factor beta-1 [K13375]
* TGFB2 (103604625): transforming growth factor beta-2 isoform X1 [K13376]
* TGFB3 (103585960): transforming growth factor beta-3 [K13377]
* SERPINB10 (103595617): serpin B [K13963]
* SERPINB6 (103596700): serpin B [K13963]
* SERPINB9 (103596701): serpin B [K13963]
* 103601967: serpin B [K13963]
* 103603860: serpin B [K13963]
* SERPINB13 (103608688): serpin B [K13963]
* PRKCB (103592574): protein kinase C beta type isoform X1 [K19662; EC 2.7.11.13]
* 103583388: protein kinase C gamma type [K19663; EC 2.7.11.13]
* PRKCG (103599669): protein kinase C gamma type [K19663; EC 2.7.11.13]
